Organism: Chaetomium globosum CBS 148.51. Proteins placed by automatic annotation (unreviewed entries).

Other members. Genes: CHGG_10959 (Q2GM45), CHGG_02190 (Q2HC64), CHGG_02150 (Q2HCA4), CHGG_01447 (Q2HEA7)

Pathway: L-arabinan degradation (glycan metabolism) in Chaetomium globosum CBS 148.51.
